L-lysine biosynthesis via DAP pathway in Fontibacillus panacisegetis

Class: Amino-acid biosynthesis. Proteins placed by automatic annotation (unreviewed entries).

Sub-pathway: (S)-tetrahydrodipicolinate from L-aspartate
Step 1 of 4: aspartate kinase (EC 2.7.2.4). Genes: SAMN04488542_101367 (A0A1G7EX67), SAMN04488542_12546 (A0A1G7R9U9), FHR92_002544 (A0A7W3STP1), FHR92_004923 (A0A7W3SYD5)
  L-aspartate + ATP = 4-phospho-L-aspartate + ADP [RHEA:23776]
Step 2 of 4: aspartate-semialdehyde dehydrogenase (EC 1.2.1.11). Genes: asd (SAMN04488542_101368, A0A1G7EWI7), asd (FHR92_002545, A0A7W3XRV2)
  L-aspartate 4-semialdehyde + phosphate + NADP(+) = 4-phospho-L-aspartate + NADPH + H(+) [RHEA:24284]
Step 3 of 4: 4-hydroxy-tetrahydrodipicolinate synthase (EC 4.3.3.7). Genes: dapA (SAMN04488542_101366, A0A1G7EWJ8), dapA (FHR92_002543, A0A7W3STN8)
  L-aspartate 4-semialdehyde + pyruvate = (2S,4S)-4-hydroxy-2,3,4,5-tetrahydrodipicolinate + H2O + H(+) [RHEA:34171]
Step 4 of 4: 4-hydroxy-tetrahydrodipicolinate reductase (EC 1.17.1.8). Genes: dapB (SAMN04488542_110140, A0A1G7KZH2), dapB (FHR92_001787, A0A7W3SS90)
  (S)-2,3,4,5-tetrahydrodipicolinate + NADP(+) + H2O = (2S,4S)-4-hydroxy-2,3,4,5-tetrahydrodipicolinate + NADPH + H(+) [RHEA:35331]
  (S)-2,3,4,5-tetrahydrodipicolinate + NAD(+) + H2O = (2S,4S)-4-hydroxy-2,3,4,5-tetrahydrodipicolinate + NADH + H(+) [RHEA:35323]

Sub-pathway: DL-2,6-diaminopimelate from (S)-tetrahydrodipicolinate
Step 1 of 1: diaminopimelate dehydrogenase (EC 1.4.1.16). Genes: SAMN04488542_13711 (A0A1G7TGY3), FHR92_000071 (A0A7W3XPM7)
  meso-2,6-diaminopimelate + NADP(+) + H2O = (S)-2-amino-6-oxoheptanedioate + NH4(+) + NADPH + H(+) [RHEA:13561]

Sub-pathway: DL-2,6-diaminopimelate from LL-2,6-diaminopimelate
Step 1 of 1: diaminopimelate epimerase (EC 5.1.1.7). Genes: dapF (SAMN04488542_105149, A0A1G7I414), dapF (FHR92_003478, A0A7W3SVP7)
  (2S,6S)-2,6-diaminopimelate = meso-2,6-diaminopimelate [RHEA:15393]

Sub-pathway: L-lysine from DL-2,6-diaminopimelate
Step 1 of 1: diaminopimelate decarboxylase (EC 4.1.1.20). Genes: lysA (SAMN04488542_13022, A0A1G7SI61), lysA (FHR92_001881, A0A7W3XRF1)
  meso-2,6-diaminopimelate + H(+) = L-lysine + CO2 [RHEA:15101]
